Thiamine diphosphate biosynthesis in Mycobacterium triviale

Class: Cofactor biosynthesis. Proteins placed by automatic annotation (unreviewed entries).

Sub-pathway: 4-amino-2-methyl-5-diphosphomethylpyrimidine from 5-amino-1-(5-phospho-D-ribosyl)imidazole
Step 2 of 3: hydroxymethylpyrimidine kinase (EC 2.7.1.49); phosphooxymethylpyrimidine kinase (EC 2.7.4.7). Genes: AWC30_05180 (A0A1X2EMY6)
  4-amino-5-hydroxymethyl-2-methylpyrimidine + ATP = 4-amino-2-methyl-5-(phosphooxymethyl)pyrimidine + ADP + H(+) [RHEA:23096]
  4-amino-2-methyl-5-(phosphooxymethyl)pyrimidine + ATP = 4-amino-2-methyl-5-(diphosphooxymethyl)pyrimidine + ADP [RHEA:19893]

Sub-pathway: thiamine phosphate from 4-amino-2-methyl-5-diphosphomethylpyrimidine and 4-methyl-5-(2-phosphoethyl)-thiazole
Step 1 of 1: thiamine phosphate synthase (EC 2.5.1.3). Genes: thiE (AWC30_05095, A0A1X2EN52)
  2-(2-carboxy-4-methylthiazol-5-yl)ethyl phosphate + 4-amino-2-methyl-5-(diphosphooxymethyl)pyrimidine + 2 H(+) = thiamine phosphate + CO2 + diphosphate [RHEA:47848]
  4-methyl-5-(2-phosphooxyethyl)-thiazole + 4-amino-2-methyl-5-(diphosphooxymethyl)pyrimidine + H(+) = thiamine phosphate + diphosphate [RHEA:22328]
  2-[(2R,5Z)-2-carboxy-4-methylthiazol-5(2H)-ylidene]ethyl phosphate + 4-amino-2-methyl-5-(diphosphooxymethyl)pyrimidine + 2 H(+) = thiamine phosphate + CO2 + diphosphate [RHEA:47844]

Sub-pathway: thiamine diphosphate from thiamine phosphate
Step 1 of 1: thiamine-phosphate kinase (EC 2.7.4.16). Genes: thiL (AWC30_02175, A0A1X2EQE0)
  thiamine phosphate + ATP = thiamine diphosphate + ADP [RHEA:15913]

Not placed at a step:
Member: glycine oxidase (EC 1.4.3.19). Genes: AWC30_05100 (A0A1X2EMS6)
  glycine + O2 + H2O = glyoxylate + H2O2 + NH4(+) [RHEA:11532]
Member: phosphomethylpyrimidine synthase (EC 4.1.99.17). Genes: thiC (AWC30_05185, A0A1X2ENE5)
  5-amino-1-(5-phospho-beta-D-ribosyl)imidazole + S-adenosyl-L-methionine = 4-amino-2-methyl-5-(phosphooxymethyl)pyrimidine + CO + 5'-deoxyadenosine + formate + L-methionine + 3 H(+) [RHEA:24840]
Member: thiazole synthase (EC 2.8.1.10). Genes: thiG (AWC30_05110, A0A1X2EN92)
  [ThiS sulfur-carrier protein]-C-terminal-Gly-aminoethanethioate + 2-iminoacetate + 1-deoxy-D-xylulose 5-phosphate = [ThiS sulfur-carrier protein]-C-terminal Gly-Gly + 2-[(2R,5Z)-2-carboxy-4-methylthiazol-5(2H)-ylidene]ethyl phosphate + 2 H2O + H(+) [RHEA:26297]
Member: aminopyrimidine aminohydrolase (EC 3.5.99.2). Genes: AWC30_02345 (A0A1X2EQH5)
  4-amino-5-aminomethyl-2-methylpyrimidine + H2O = 4-amino-5-hydroxymethyl-2-methylpyrimidine + NH4(+) [RHEA:31799]
  thiamine + H2O = 5-(2-hydroxyethyl)-4-methylthiazole + 4-amino-5-hydroxymethyl-2-methylpyrimidine + H(+) [RHEA:17509]
